Organism: Bacteroides thetaiotaomicron VPI-5482, genome GCF_000011065.1 (Bacteroidota); 1 of 1 orthologous groups of one pathway present.

- Eda, 2-keto-3-deoxy-6-phosphogluconate aldolase (COG0800; EC 4.1.2.14): BT_RS02405 (WP_008763050.1, 223 aa)

Pathway or system: Entner-Doudoroff pathway.
